Organism: Cicer arietinum
Source: PlantRegMap
Method: promoter motif matches that lie in conserved elements or pass the FunTFBS conservation filter

Targets with a functional binding site (FunTFBS) (15):
LOC101496144, LOC101490039, LOC101496885, LOC101494372, LOC101490564, LOC101501194, LOC101515003, LOC101504430, LOC101510643, LOC105852818, LOC101511910, LOC101514142, LOC101509123, LOC101514037, LOC101489847

Targets with a motif in a conserved element (81):
TRNAR-ACG, LOC101494376, LOC101509493, LOC101494932, LOC101514530, LOC101493510, LOC101515116, LOC101513040, LOC105852429, LOC101509093, LOC101509865, trnS-GGA, LOC101515597, LOC105852954, LOC101493836, LOC105852296, LOC101502467, LOC105851271, LOC101504760, ycf3, LOC101506999, LOC101506059, LOC101496365, LOC101502152, LOC105852012,
LOC101513217, LOC101511580, LOC101488486, LOC105852838, LOC101515279, LOC101500691, LOC101503040, LOC101514536, LOC105852854, LOC101497326, trnN-GUU, LOC101493633, LOC101509280, LOC101510514, LOC101490004, LOC101510190, LOC101511321, LOC101495183, LOC101498926, LOC105852839, LOC101510416, LOC101508727, LOC101499857, LOC101492419, LOC101512075,
LOC101496441, LOC101493565, LOC101508816, LOC105853009, LOC101497586, LOC101491856, LOC101503830, LOC101504337, LOC101498468, LOC101504270, LOC101514299, LOC101512545, LOC101512723, LOC105851913, LOC101491970, TRNAR-UCU, LOC101502497, LOC101508719, LOC101507941, LOC101513341, LOC101509600, TRNAN-GUU, LOC101508109, LOC101492918, LOC101504978,
LOC101496169, LOC101500122, LOC105852837, trnR-ACG, LOC101512636, LOC105851520

Regulon: LOC101513952 targets
